1,4-dihydroxy-2-naphthoate biosynthesis in Acetonema longum DSM 6540

Class: Quinol/quinone metabolism. Proteins placed by automatic annotation (unreviewed entries).

Other members. Genes: ALO_13374 (F7NKQ6), ALO_13389 (F7NKQ9)
